7,8-dihydroneopterin triphosphate biosynthesis in Pyrinomonas methylaliphatogenes

Class: Cofactor biosynthesis. Proteins placed by automatic annotation (unreviewed entries).

Sub-pathway: 7,8-dihydroneopterin triphosphate from GTP
Step 1 of 1: GTP cyclohydrolase I (EC 3.5.4.16). Genes: folE (PYK22_01302, A0A0B6WYB9)
  GTP + H2O = 7,8-dihydroneopterin 3'-triphosphate + formate + H(+) [RHEA:17473]
